Organism: Dicrurus megarhynchus. Proteins placed by automatic annotation (unreviewed entries).

Member: 3-hydroxyisobutyryl-CoA hydrolase (EC 3.1.2.4). Genes: Hibch (DICMEG_R06994, A0A7K9ZEE4)
  3-hydroxy-2-methylpropanoyl-CoA + H2O = 3-hydroxy-2-methylpropanoate + CoA + H(+) [RHEA:20888]

Pathway: L-valine degradation (amino-acid degradation) in Dicrurus megarhynchus.
